Alanine and aspartate metabolism in Stenotrophomonas rhizophila PCA13
Subsystem of AGORA2 Stenotrophomonas rhizophila PCA13, a genome-scale metabolic model of Stenotrophomonas rhizophila PCA13, version 2.01. It holds 11 reactions and 14 genes.

reaction | equation | compartment | EC | gene rule | PMID
Alanine Racemase | L-alanine <-> D-alanine | cytosol | 5.1.1.1 | g.245260.CDS.3354 or g.245260.CDS.362 | -
D-alanine--D-alanine ligase (EC 6.3.2.4) | 2 D-alanine + ATP -> ADP + D-Alanyl-D-alanine + H+ + phosphate | cytosol | 6.3.2.4 | - | -
D-Amino acid dehydrogenase | D-alanine + FAD + H2O -> FADH2 + Ammonium + Pyruvate | cytosol | 1.4.99.1 | g.245260.CDS.3697 | -
ala-L[c]:3-oxopropanoate aminotransferase | 2-methyl-3-oxopropanoate + L-alanine <-> (S)-3-aminoisobutyric acid + Pyruvate | cytosol | 2.6.1.18 | g.245260.CDS.2622 | -
N-Acetyl-L-Aspartate Amidohydrolase | N-acetyl-L-aspartate(2-) + H2O -> Acetate + L-aspartate | cytosol | 3.5.1.15 | g.245260.CDS.3892 | -
Argininosuccinate Synthase | L-aspartate + ATP + L-citrulline -> AMP + N(omega)-(L-Arginino)succinate + H+ + Diphosphate | cytosol | 6.3.4.5 | g.245260.CDS.1991 | -
Argininosuccinate Lyase | N(omega)-(L-Arginino)succinate <-> L-arginine + Fumarate | cytosol | 4.3.2.1 | g.245260.CDS.1101 | -
Asparagine Synthase (Glutamine-Hydrolysing) | L-aspartate + ATP + L-glutamine + H2O -> AMP + L-asparagine + L-glutamate + H+ + Diphosphate | cytosol | 6.3.5.4 | g.245260.CDS.2007 or g.245260.CDS.1700 | -
L-Asparagine Amidohydrolase / Cyanoamino Acid Metabolism / Nitrogen Metabolism Ec:3.5.1.1 Ec:3.5.1.38 | L-asparagine + H2O -> L-aspartate + Ammonium | cytosol | 3.5.1.38 | g.245260.CDS.2251 or g.245260.CDS.3002 | -
L-aspartase | L-aspartate -> Fumarate + Ammonium | cytosol | 4.3.1.1 | - | -
Aspartate Transaminase | 2-Oxoglutarate + L-aspartate <-> L-glutamate + Oxaloacetate | cytosol | 2.6.1.1 | g.245260.CDS.1532 or g.245260.CDS.408 or g.245260.CDS.909 | -

Genes: g.245260.CDS.3354, g.245260.CDS.362, g.245260.CDS.1101, g.245260.CDS.1991, g.245260.CDS.2007, g.245260.CDS.1700, g.245260.CDS.1532, g.245260.CDS.408, g.245260.CDS.909, g.245260.CDS.3697, g.245260.CDS.2622, g.245260.CDS.3892, g.245260.CDS.2251, g.245260.CDS.3002